UDP-alpha-D-glucuronate biosynthesis in Paenimyroides ummariense

Class: Nucleotide-sugar biosynthesis. Proteins placed by automatic annotation (unreviewed entries).

Sub-pathway: UDP-alpha-D-glucuronate from UDP-alpha-D-glucose
Step 1 of 1: UDP-glucose 6-dehydrogenase (EC 1.1.1.22). Genes: SAMN05421741_11195 (A0A1I5C5I2)
  UDP-alpha-D-glucose + 2 NAD(+) + H2O = UDP-alpha-D-glucuronate + 2 NADH + 3 H(+) [RHEA:23596]
